AGORA2 Colibacter massiliensis DSM 103304: Thiamine metabolism
Organism: Colibacter massiliensis DSM 103304
8 reactions and 6 genes.

reaction | equation | compartment | EC | gene rule | PMID
AMPMS2: 4-amino-2-methyl-5-phosphomethylpyrimidine synthetase | 5-amino-1-(5-phospho-D-ribosyl)imidazole + H2O + NAD+ => 4-Amino-2-methyl-5-phosphomethylpyrimidine + 2 Formate + 3 H+ + NADH | cytosol | - | BQ2674_RS03045 | -
PMPK: phosphomethylpyrimidine kinase | 4-Amino-2-methyl-5-phosphomethylpyrimidine + ATP => 2-Methyl-4-amino-5-hydroxymethylpyrimidine diphosphate + ADP | cytosol | 2.7.4.7 | BQ2674_RS06565 | -
TMPPP: thiamine-phosphate diphosphorylase | 2-Methyl-4-amino-5-hydroxymethylpyrimidine diphosphate + 4-Methyl-5-(2-phosphoethyl)-thiazole + H+ => Diphosphate + Thiamin monophosphate | cytosol | 2.5.1.3 | BQ2674_RS03445 | -
TMPK: thiamine-phosphate kinase | ATP + Thiamin monophosphate => ADP + Thiamine diphosphate | cytosol | 2.7.4.16 | BQ2674_RS05160 | -
AMPMS3: 4-amino-2-methyl-5-phosphomethylpyrimidine synthetase | 5-amino-1-(5-phospho-D-ribosyl)imidazole + S-Adenosyl-L-methionine => 4-Amino-2-methyl-5-phosphomethylpyrimidine + carbon monoxide + 5-Deoxyadenosine + Formate + 2 H+ + L-methionine | cytosol | - | BQ2674_RS03045 | -
HETZK: hydroxyethylthiazole kinase | 4-Methyl-5-(2-hydroxyethyl)-thiazole + ATP => 4-Methyl-5-(2-phosphoethyl)-thiazole + ADP + H+ | cytosol | 2.7.1.50 | BQ2674_RS05365 or BQ2674_RS03300 | -
HMPK1: hydroxymethylpyrimidine kinase (ATP) | 4-Amino-5-hydroxymethyl-2-methylpyrimidine + ATP => 4-Amino-2-methyl-5-phosphomethylpyrimidine + ADP + H+ | cytosol | 2.7.1.49 | BQ2674_RS06565 | -
TMDPK: Thiamin Pyrophosphokinase (Ec 2.7.6.2) | ATP + Thiamin => AMP + H+ + Thiamine diphosphate | cytosol | 2.7.6.2 | - | -